Other glycan degradation - Chryseobacterium gallinarum
KEGG pathway cgn00511
Organism: Chryseobacterium gallinarum (Prokaryotes > Bacteria > Bacteroidota > Chryseobacterium)
The steps and any description are KEGG's general ones. This genome's genes are matched to them by orthology.
Class: Metabolism > Glycan biosynthesis and metabolism

## Genes
* OK18_14440: beta-N-acetylhexosaminidase [K12373; EC 3.2.1.52]
* OK18_14465: beta-mannosidase [K01192; EC 3.2.1.25]
* OK18_00090: alpha-L-fucosidase [K01206; EC 3.2.1.51]
* OK18_16530: alpha-L-fucosidase [K01206; EC 3.2.1.51]
* OK18_14445: glycosylasparaginase [K01444; EC 3.5.1.26]
* OK18_16725: glucosylceramidase [K01201; EC 3.2.1.45]
* OK18_16735: glycosyl hydrolase [K01201; EC 3.2.1.45]
